Cholesterol biosynthesis in Lonchura striata

Class: Steroid biosynthesis. Proteins placed by automatic annotation (unreviewed entries).

Member: Delta(14)-sterol reductase (EC 1.3.1.70). Genes: LBR (RLOC_00009369, A0A218UDK9)
  4,4-dimethyl-5alpha-cholesta-8,24-dien-3beta-ol + NADP(+) = 4,4-dimethyl-5alpha-cholesta-8,14,24-trien-3beta-ol + NADPH + H(+) [RHEA:18561]
  4,4-dimethyl-8,14-cholestadien-3beta-ol + NADPH + H(+) = 4,4-dimethyl-5alpha-cholest-8-en-3beta-ol + NADP(+) [RHEA:46812]
  5alpha-cholest-8,14-dien-3beta-ol + NADPH + H(+) = 5alpha-cholest-8-en-3beta-ol + NADP(+) [RHEA:46456]
Member: diphosphomevalonate decarboxylase (EC 4.1.1.33). Genes: MVD (RLOC_00007496, A0A218USD9)
  (R)-5-diphosphomevalonate + ATP = isopentenyl diphosphate + ADP + CO2 + phosphate [RHEA:23732]
Member: 7-dehydrocholesterol reductase (EC 1.3.1.21). Genes: DHCR7 (RLOC_00003573, A0A218UR10)
  cholesterol + NADP(+) = 7-dehydrocholesterol + NADPH + H(+) [RHEA:23984]
  7-dehydrodesmosterol + NADPH + H(+) = desmosterol + NADP(+) [RHEA:46740]
